Pathway: Biosynthesis of various plant secondary metabolites - Penicillium oxalicum
KEGG pathway pou00999
Organism: Penicillium oxalicum (Eukaryotes > Fungi > Ascomycetes > Eurotiomycetes)
Derived from the reference map by orthology, which does not show that the pathway is active here.
Only part of this genome's gene assignments is listed here.
Class: Metabolism > Biosynthesis of other secondary metabolites

[Reactions]
- L-Methionine => S-Adenosyl-L-methionine. Orthophosphate + Diphosphate + S-Adenosyl-L-methionine <=> ATP + L-Methionine + H2O (R00177, EC 2.5.1.6). Catalysed by S-adenosylmethionine synthetase: POX_d05566.
- cis-beta-D-Glucosyl-2-hydroxycinnamate => cis-2-Hydroxycinnamate. cis-beta-D-Glucosyl-2-hydroxycinnamate + H2O <=> cis-2-Hydroxycinnamate + D-Glucose (R04998, EC 3.2.1.21). Catalysed by beta-glucosidase: POX_a00455, POX_b03072, POX_c04019; beta-glucosidase: POX_a00284, POX_a00961, POX_e06434, POX_e06772, POX_f07624, POX_f08346, POX_g08536, POX_g09069.
- 3-Dehydroshikimate => 3,5-Dehydroshikimate. 3-Dehydroshikimate + NADP+ <=> 3,5-Dehydroshikimate + NADPH + H+ (R12885, EC 1.1.1.25). Catalysed by pentafunctional AROM polypeptide: POX_c03693.
